# Xylene degradation - Mariluticola halotolerans
KEGG pathway mhar00622
Organism: Mariluticola halotolerans (Prokaryotes > Bacteria > Alphaproteobacteria > Mariluticola)
Projected from a reference pathway through KEGG orthologs, so not all of it need apply to this organism.
Class: Metabolism > Xenobiotics biodegradation and metabolism

Reactions
* 4-Methylcatechol => 2-Hydroxy-5-methyl-cis,cis-muconic semialdehyde. 4-Methylcatechol + Oxygen <=> 2-Hydroxy-5-methyl-cis,cis-muconic semialdehyde (R05295, EC 1.13.11.2). Catalysed by catechol 2,3-dioxygenase: L1P08_08545.
* 2-Hydroxy-5-methyl-cis,cis-muconate <=> 2-Oxo-5-methyl-cis-muconate (R05389, EC 5.3.2.6). Catalysed by 4-oxalocrotonate tautomerase: L1P08_03965.
* 2,3-Dihydroxytoluene => 2-Hydroxy-6-keto-2,4-heptadienoate. 2,3-Dihydroxytoluene + Oxygen <=> 2-Hydroxy-6-keto-2,4-heptadienoate (R04089, EC 1.13.11.2). Catalysed by catechol 2,3-dioxygenase: L1P08_08545.
